Organism: Lotus japonicus
Source: MapMan bin assignment (PLAZA 5.0)

Genes assigned to this bin (2):
- Lj2g0018429
- Lj1g0006963

MapMan bin: Cell cycle organisation > mitosis and meiosis > metaphase to anaphase transition > Anaphase-Promoting Complex/Cyclosome (APC/C)-dependent ubiquitination > APC/C E3 ubiquitin protein ligase complex > arc lamp subcomplex > component APC3
Identifier: 13.3.3.1.1.2.1
Parent bin: Cell cycle organisation > mitosis and meiosis > metaphase to anaphase transition > Anaphase-Promoting Complex/Cyclosome (APC/C)-dependent ubiquitination > APC/C E3 ubiquitin protein ligase complex > arc lamp subcomplex
